5,6,7,8-tetrahydromethanopterin biosynthesis in Halogeometricum limi

Class: Cofactor biosynthesis. Proteins placed by automatic annotation (unreviewed entries).

Member: GTP cyclohydrolase IV (EC 3.5.4.39). Genes: mptA (SAMN04488124_2122, A0A1I6HE15)
  GTP + H2O = 7,8-dihydroneopterin 2',3'-cyclic phosphate + formate + diphosphate + H(+) [RHEA:25860]
Member: beta-ribofuranosylphenol 5'-phosphate synthase (EC 2.4.2.54). Genes: SAMN04488124_2347 (A0A1I6HKN8)
  5-phospho-alpha-D-ribose 1-diphosphate + 4-hydroxybenzoate + H(+) = 4-(beta-D-ribofuranosyl)phenol 5'-phosphate + CO2 + diphosphate [RHEA:48556]
